DUMP biosynthesis in Megasphaera geminata F0357

Class: Pyrimidine metabolism. Proteins placed by automatic annotation (unreviewed entries).

Sub-pathway: dUMP from dCTP
Step 1 of 1: dCTP deaminase (dUMP-forming) (EC 3.5.4.30). Genes: dcd (HMPREF0080_01212, G9YHS8)
  dCTP + 2 H2O = dUMP + NH4(+) + diphosphate [RHEA:19205]
